Path2Models BMID000000141280: Sulfur metabolism
Organism: Shewanella putrefaciens (strain CN-32 / ATCC BAA-453)
13 reactions and 22 genes.
The model assigns no subsystems; reactions are grouped by the KEGG pathway of their KEGG reaction, so a group may be only a fragment of its pathway. Arrows are two-way because the pipeline did not curate directions.

1. O3-acetyl-L-serine:hydrogen-sulfide 2-amino-2-carboxyethyltransferase (MNXR30965_i), EC 2.5.1.47, 2.5.1.49, 2.5.1.65, 4.2.99.8
   acetate + L-cysteine zwitterion <-> O-acetyl-L-serine zwitterion + hydrogen sulfide  (intracellular)
   Genes: Sputcn32_1006 or Sputcn32_2370 or MetaCyc_GHAP_2437_MONOMER or MetaCyc_GHAP_1022_MONOMER

2. acetyl-CoA:L-serine O-acetyltransferase (MNXR4808_i), EC 2.3.1.30
   CoA + O-acetyl-L-serine zwitterion <-> acetyl-CoA(4-) + L-serine  (intracellular)
   Genes: Sputcn32_2151 or MetaCyc_GHAP_2212_MONOMER

3. O4-succinyl-L-homoserine:hydrogen sulfide S-(3-amino-3-carboxypropyl)transferase (MNXR32404_i), EC 2.5.1.-, 2.5.1.48, 4.2.99.9
   O-succinyl-L-homoserinate(1-) + hydrogen sulfide <-> homocysteine zwitterion + succinate(2-)  (intracellular)
   Genes: Sputcn32_0616

4. hydrogen-sulfide:NADP+ oxidoreductase (MNXR32737_i), EC 1.8.1.2, 1.8.2.2
   3 H2O + 3 NADP(+) + hydrogen sulfide <-> 3 H(+) + 3 NADPH + HSO(3)(-)  (intracellular)
   Genes: Sputcn32_3063 or Sputcn32_3064 or MetaCyc_GHAP_3168_MONOMER or MetaCyc_GHAP_3169_MONOMER

5. adenosine 3',5'-bisphosphate,sulfite:oxidized-thioredoxin oxidoreductase (3'-phosphoadenosine-5'-phosphosulfate -forming) (MNXR4102_i), EC 1.8.4.8
   H(+) + thioredoxin disulfide + adenosine 3',5'-bisphosphate + HSO(3)(-) <-> thioredoxin + 3'-phosphoadenosine-5'-phosphosulfate  (intracellular)
   Genes: Sputcn32_3062 or MetaCyc_GHAP_3168_MONOMER or MetaCyc_GHAP_3169_MONOMER or MetaCyc_GHAP_3167_MONOMER

6. ATP:adenylylsulfate 3'-phosphotransferase (MNXR513_i), EC 2.7.1.25
   H(+) + 3'-phosphoadenosine-5'-phosphosulfate + ADP <-> adenosine 5'-phosphosulfate + ATP  (intracellular)
   Genes: Sputcn32_3040 or Sputcn32_1370 or Sputcn32_3548 or MetaCyc_GHAP_3145_MONOMER

7. ATP:sulfate adenylyltransferase (MNXR4764_i), EC 2.7.7.4
   H(+) + ATP + sulfate <-> diphosphate(3-) + adenosine 5'-phosphosulfate  (intracellular)
   Genes: Sputcn32_3042 or Sputcn32_3043 or MetaCyc_GHAP_3147_MONOMER or MetaCyc_GHAP_3148_MONOMER

8. 3'-Phospho-5'-adenylyl sulfate 3'-phosphohydrolase (MNXR966_i), EC 3.1.3.7
   H2O + 3'-phosphoadenosine-5'-phosphosulfate <-> adenosine 5'-phosphosulfate + phosphate  (intracellular)
   Genes: Sputcn32_1370 or Sputcn32_3548 or Sputcn32_3040

9. ADP:sulfate adenylyltransferase (MNXR4859_i), EC 2.7.7.5
   H(+) + sulfate + ADP <-> adenosine 5'-phosphosulfate + phosphate  (intracellular)
   Genes: Sputcn32_3042 or Sputcn32_3043

10. Adenylylsulfate sulfohydrolase (MNXR5457_i), EC 3.6.2.1
   H2O + adenosine 5'-phosphosulfate <-> 2 H(+) + AMP + sulfate  (intracellular)
   Genes: Sputcn32_3042 or Sputcn32_3043

11. Hydrogen-sulfide:ferredoxin oxidoreductase (MNXR56739_i), EC 1.8.7.1
   8 H(+) + 3 reduced ferredoxin + HSO(3)(-) <-> 3 oxidized ferredoxin + 3 H2O + hydrogen sulfide  (intracellular)
   Genes: Sputcn32_3063 or Sputcn32_3064 or MetaCyc_GHAP_3168_MONOMER or MetaCyc_GHAP_3169_MONOMER

12. hydrogen-sulfide:acceptor oxidoreductase (MNXR56720_i), EC 1.8.99.1
   3 H2O + hydrogen sulfide + an oxidized electron acceptor <-> 6 H(+) + AH2 + HSO(3)(-)  (intracellular)
   Genes: Sputcn32_3063 or Sputcn32_3064 or MetaCyc_GHAP_3168_MONOMER or MetaCyc_GHAP_3169_MONOMER

13. Succinyl-CoA:L-homoserine O-succinyltransferase (MNXR3051_i), EC 2.3.1.46
   CoA + O-succinyl-L-homoserinate(1-) <-> L-homoserine zwitterion + succinyl-CoA(5-)  (intracellular)
   Genes: Sputcn32_1395